Organism: Setaria italica
Source: SetariaCyc table of 20230103 (computationally predicted pathway/genome database)

Reactions in order:
1. 5-phospho-α-D-ribose 1-diphosphate + L-glutamine + H2O => 5-phospho-β-D-ribosylamine + diphosphate + L-glutamate (EC 2.4.2.14)
   enzyme: amidophosphoribosyltransferase, encoded by Seita.5G397400, Seita.3G231500
2. 5-phospho-β-D-ribosylamine + ATP + glycine => H+ + ADP + phosphate + N1-(5-phospho-β-D-ribosyl)glycinamide (EC 6.3.4.13)
   enzyme: phosphoribosylamine—glycine ligase, encoded by Seita.8G084700
3. an N10-formyltetrahydrofolate + N1-(5-phospho-β-D-ribosyl)glycinamide => a tetrahydrofolate + N2-formyl-N1-(5-phospho-β-D-ribosyl)glycinamide + H+ (EC 2.1.2.2)
   enzyme: phosphoribosylglycinamide formyltransferase, encoded by Seita.7G100600
4. ATP + N2-formyl-N1-(5-phospho-β-D-ribosyl)glycinamide + L-glutamine + H2O => H+ + L-glutamate + ADP + phosphate + 2-(formamido)-N1-(5-phospho-β-D-ribosyl)acetamidine (EC 6.3.5.3)
   enzyme: phosphoribosylformylglycinamide synthetase, encoded by Seita.5G141700, Seita.9G116500, Seita.9G224500
5. ATP + 2-(formamido)-N1-(5-phospho-β-D-ribosyl)acetamidine => H+ + ADP + phosphate + 5-amino-1-(5-phospho-β-D-ribosyl)imidazole (EC 6.3.3.1)
   enzyme: phosphoribosylformylglycinamide cyclo-ligase, encoded by Seita.1G155700, Seita.3G111600

Genes (9): Seita.5G397400, Seita.3G231500, Seita.8G084700, Seita.7G100600, Seita.5G141700, Seita.9G116500, Seita.9G224500, Seita.1G155700, Seita.3G111600

The pathway described above is: 5-aminoimidazole ribonucleotide biosynthesis I

Identifier: PWY-6121
Pathway class: 5-Aminoimidazole Ribonucleotide Biosynthesis
Part of: superpathway of purine nucleotides de novo biosynthesis I
Linked pathways: glycine -> glycine biosynthesis I; 5-amino-1-(5-phospho-β-D-ribosyl)imidazole -> inosine-5'-phosphate biosynthesis I
Evidence in the reference record: experimental

Summary (from the reference record of this pathway):
5-amino-1-(5-phospho-β-D-ribosyl)imidazole (AIR) is a key intermediate in the biosynthesis of purine nocleotides and thiamine. It is synthesized from 5-phospho-α-D-ribose 1-diphosphate (PRPP) in 5 steps, catalyzed by the enzymes amidophosphoribosyl transferase, phosphoribosylamine-glycine ligase, phosphoribosylglycinamide formyltransferase, phosphoribosylformylglycinamide synthetase and phosphoribosylformylglycinamide cyclo-ligase. The pathway is highly conserved among organisms, but its regulation and the organization of the genes encoding the enzymes vary. Regulation of the pathway has been well studied in microbes such as Escherichia coli, Bacillus subtilis and Saccharomyces cerevisiae, but little is known about its regulation in higher eukaryotes [PMID 8938402]. Some organisms, such as the mycoplasmas, do not biosynthesize purine and pyrimidine bases de novo and must rely on salvage pathways [PMID 11737647].
